Transport in Geodermatophilus taihuensis DSM 45962
Subsystem of EMBL GEMs Geodermatophilus taihuensis DSM 45962, a genome-scale metabolic model of Geodermatophilus taihuensis DSM 45962. It holds 90 reactions and 71 genes.
The model file names no subsystems; reactions are grouped by the subsystem or pathway that their identifiers have in BiGG, VMH, KEGG or MetaCyc, so a group may be only a fragment of its pathway.

1. 2 Phosphoglycolate transport inout via proton symport
   H+ [extracellular space] + 2-Phosphoglycolate [extracellular space] <=> 2-Phosphoglycolate [cytosol] + H+ [cytosol]

2. 3  AMP transport inout via proton symport
   3'-AMP [extracellular space] + H+ [extracellular space] <=> H+ [cytosol] + 3'-AMP [cytosol]

3. 3  CMP transport in via proton symport
   3'-cmp [extracellular space] + H+ [extracellular space] <=> H+ [cytosol] + 3'-cmp [cytosol]

4. Guanosine 3  phsophate transport inout via proton symport
   3'-GMP [extracellular space] + H+ [extracellular space] <=> H+ [cytosol] + 3'-GMP [cytosol]

5. 3  UMP transport in via proton symport
   3'-UMP [extracellular space] + H+ [extracellular space] <=> H+ [cytosol] + 3'-UMP [cytosol]

6. 5 Methylthio D ribose transport inout via proton symport
   5-Methylthio-D-ribose [extracellular space] + H+ [extracellular space] <=> 5-Methylthio-D-ribose [cytosol] + H+ [cytosol]

7. L arabinitol transport via passive diffusion
   L Arabinitol [extracellular space] <=> L Arabinitol [cytosol]

8. N-Acetyl-D-glucosamine transport via PEP:Pyr PTS
   Phosphoenolpyruvate [cytosol] + N-Acetyl-D-glucosamine [extracellular space] => N-Acetyl-D-glucosamine 6-phosphate [cytosol] + Pyruvate [cytosol]
   Genes: WP_091553268.1

9. ACYSBMNt
   Acetyl-cystine-bimane [cytosol] <=> Acetyl-cystine-bimane [extracellular space]

10. Adenosine transport in via proton symport
   Adenosine [extracellular space] + H+ [extracellular space] => Adenosine [cytosol] + H+ [cytosol]
   Genes: WP_091554545.1

11. L-arabinose transport via proton symport
   L-Arabinose [extracellular space] + H+ [extracellular space] <=> L-Arabinose [cytosol] + H+ [cytosol]
   Genes: WP_091563981.1

12. L aspartate reversible transport via proton symport
   L-Aspartate [extracellular space] + H+ [extracellular space] <=> L-Aspartate [cytosol] + H+ [cytosol]
   Genes: WP_091555774.1

13. BMNt
   Bimane [cytosol] <=> Bimane [extracellular space]

14. Butanediol transport inout via proton symport
   H+ [extracellular space] + R R 2 3 Butanediol [extracellular space] => H+ [cytosol] + R R 2 3 Butanediol [cytosol]

15. Butanesulfonate transport via ABC system
   ATP [cytosol] + H2O [cytosol] + Butanesulfonate [extracellular space] => ADP [cytosol] + H+ [cytosol] + Phosphate [cytosol] + Butanesulfonate [cytosol]

16. Cadmium transport out via ABC system, EC 3.6.3.46
   ATP [cytosol] + Cadmium [cytosol] + H2O [cytosol] => ADP [cytosol] + H+ [cytosol] + Phosphate [cytosol] + Cadmium [extracellular space]
   Genes: WP_091554068.1 or WP_091560109.1

17. Cadminum transport out via antiport
   Cadmium [cytosol] + H+ [extracellular space] + Potassium [extracellular space] => H+ [cytosol] + Potassium [cytosol] + Cadmium [extracellular space]
   Genes: WP_091564042.1

18. Choline transport via ABC system
   ATP [cytosol] + H2O [cytosol] + Choline [extracellular space] => ADP [cytosol] + Choline [cytosol] + H+ [cytosol] + Phosphate [cytosol]
   Genes: (WP_091553340.1 and WP_091555239.1) or (WP_091557305.1 and WP_091557310.1 and WP_091558687.1 and WP_091558690.1)

19. Citrate transport in via Ca complex
   Calcium [extracellular space] + Citrate [extracellular space] + H+ [extracellular space] => Calcium [cytosol] + Citrate [cytosol] + H+ [cytosol]
   Genes: WP_091560804.1

20. Cobalt (Co+2) transport via diffusion (extracellular to cytoplasm)
   Co2+ [cytosol] <=> Co2+ [extracellular space]
   Genes: WP_091556839.1

21. Cytosine transport in via proton symport
   Cytosine [extracellular space] + H+ [extracellular space] => Cytosine [cytosol] + H+ [cytosol]
   Genes: WP_091554545.1

22. Diacetyl transport out via proton antiport
   H+ [extracellular space] + Diacetyl [cytosol] => H+ [cytosol] + Diacetyl [extracellular space]

23. Dextrin transport in via proton symport
   H+ [extracellular space] + Dextrin [extracellular space] => H+ [cytosol] + Dextrin [cytosol]

24. Dihydroxyacetone transport via facilitated diffusion
   Dihydroxyacetone [extracellular space] <=> Dihydroxyacetone [cytosol]

25. Ethanolamine transport inout via proton symport
   Ethanolamine [extracellular space] + H+ [extracellular space] => Ethanolamine [cytosol] + H+ [cytosol]
   Genes: WP_091561116.1

26. Ethanesulfonate transport via ABC system
   ATP [cytosol] + H2O [cytosol] + Ethanesulfonate [extracellular space] => ADP [cytosol] + H+ [cytosol] + Phosphate [cytosol] + Ethanesulfonate [cytosol]

27. Iron (II) transport via ABC system
   ATP [cytosol] + H2O [cytosol] + Fe2+ [extracellular space] => ADP [cytosol] + Fe2+ [cytosol] + H+ [cytosol] + Phosphate [cytosol]
   Genes: WP_091561954.1 or (WP_091553405.1 and WP_091555043.1)

28. Iron (III) transport via ABC system, EC 3.6.3.30
   ATP [cytosol] + H2O [cytosol] + Fe3+ [extracellular space] => ADP [cytosol] + Fe3+ [cytosol] + H+ [cytosol] + Phosphate [cytosol]
   Genes: WP_091553405.1 and WP_091555043.1

29. Ferric iron uptake, plasma membrane
   Fe3+ [extracellular space] => Fe3+ [cytosol]
   Genes: WP_091553446.1 and WP_091553449.1 and WP_091553452.1

30. Folate transport via proton simport
   H+ [extracellular space] + Folate [extracellular space] <=> H+ [cytosol] + Folate [cytosol]

31. D-fructose transport via PEP:Pyr PTS
   Phosphoenolpyruvate [cytosol] + D-Fructose [extracellular space] => D-Fructose 1-phosphate [cytosol] + Pyruvate [cytosol]
   Genes: WP_091554671.1 and WP_091554674.1

32. Fumarate reversible transport via symport
   Fumarate [extracellular space] + H+ [extracellular space] <=> Fumarate [cytosol] + H+ [cytosol]
   Genes: WP_091553872.1

33. D galactose transport in via proton symport
   D-Galactose [extracellular space] + H+ [extracellular space] => D-Galactose [cytosol] + H+ [cytosol]
   Genes: WP_091563451.1 or WP_091563835.1 or WP_091563981.1

34. Galactitol transport via PEP:Pyr PTS
   Phosphoenolpyruvate [cytosol] + Galactitol [extracellular space] => Galactitol 1-phosphate [cytosol] + Pyruvate [cytosol]
   Genes: WP_091557244.1 and WP_091557246.1 and WP_091558665.1

35. D-glucose transport via ABC system, EC 3.6.3.17
   ATP [cytosol] + H2O [cytosol] + D-Glucose [extracellular space] => ADP [cytosol] + D-Glucose [cytosol] + H+ [cytosol] + Phosphate [cytosol]
   Genes: WP_091564323.1 and WP_091564326.1 and WP_091564328.1

36. D-glucose transport via PEP:Pyr PTS
   Phosphoenolpyruvate [cytosol] + D-Glucose [extracellular space] => D-Glucose 6-phosphate [cytosol] + Pyruvate [cytosol]
   Genes: WP_091553268.1 and WP_091553271.1

37. L-glutamine transport via ABC system, EC 3.6.3.21
   ATP [cytosol] + H2O [cytosol] + L-Glutamine [extracellular space] => ADP [cytosol] + L-Glutamine [cytosol] + H+ [cytosol] + Phosphate [cytosol]
   Genes: WP_091564287.1 and WP_091564289.1 and WP_091564291.1 and WP_091564395.1

38. L-glutamate transport via ABC system, EC 3.6.3.21
   ATP [cytosol] + H2O [cytosol] + L-Glutamate [extracellular space] => ADP [cytosol] + L-Glutamate [cytosol] + H+ [cytosol] + Phosphate [cytosol]
   Genes: WP_091562119.1 and WP_091562122.1

39. L glutamate transport via proton symport  reversible
   L-Glutamate [extracellular space] + H+ [extracellular space] <=> L-Glutamate [cytosol] + H+ [cytosol]
   Genes: WP_091555774.1

40. Glucan transport via ATP transporter
   ATP [cytosol] + H2O [cytosol] + Beta-1,3/1,4-glucan (Barley, n=6, Glc beta1->3,4 Glc) [extracellular space] => ADP [cytosol] + H+ [cytosol] + Phosphate [cytosol] + Beta-1,3/1,4-glucan (Barley, n=6, Glc beta1->3,4 Glc) [cytosol]

41. Glucan transport via ATP transporter
   ATP [cytosol] + H2O [cytosol] + Beta-1,3/1,4-glucan (Barley, n=4, Glc beta1->3,4 Glc) [extracellular space] => ADP [cytosol] + H+ [cytosol] + Phosphate [cytosol] + Beta-1,3/1,4-glucan (Barley, n=4, Glc beta1->3,4 Glc) [cytosol]

42. Na+/glutamate symport
   L-Glutamate [extracellular space] + Sodium [extracellular space] => L-Glutamate [cytosol] + Sodium [cytosol]
   Genes: WP_091555774.1

43. Glycine betaine transport via ABC system
   ATP [cytosol] + H2O [cytosol] + Glycine betaine [extracellular space] => ADP [cytosol] + Glycine betaine [cytosol] + H+ [cytosol] + Phosphate [cytosol]
   Genes: (WP_091553340.1 and WP_091555239.1) or (WP_091557305.1 and WP_091557310.1 and WP_091558687.1 and WP_091558690.1)

44. Glycine betaine transport via proton symport, reversible
   Glycine betaine [extracellular space] + H+ [extracellular space] <=> Glycine betaine [cytosol] + H+ [cytosol]
   Genes: WP_091556198.1

45. Glycerol transport via uniport (facilitated diffusion)
   Glycerol [extracellular space] => Glycerol [cytosol]
   Genes: WP_091556115.1

46. Hexadecanoate transport via proton symport
   H+ [periplasm] + Hexadecanoate (n-C16:0) [periplasm] => H+ [cytosol] + Hexadecanoate (n-C16:0) [cytosol]
   Genes: WP_091556184.1

47. Hexanesulfonate transport via ABC system
   ATP [cytosol] + H2O [cytosol] + Hexanesulfonate [extracellular space] => ADP [cytosol] + H+ [cytosol] + Phosphate [cytosol] + Hexanesulfonate [cytosol]

48. Ydroxyphenylacetate transport in via proton symporter
   H+ [extracellular space] + 4-Hydroxyphenylacetate [extracellular space] <=> H+ [cytosol] + 4-Hydroxyphenylacetate [cytosol]
   Genes: WP_091556251.1

49. Inosine transport in via proton symport
   H+ [extracellular space] + Inosine [extracellular space] => H+ [cytosol] + Inosine [cytosol]
   Genes: WP_091554545.1

50. Inositol transport in via proton symport
   H+ [extracellular space] + Myo-Inositol [extracellular space] <=> H+ [cytosol] + Myo-Inositol [cytosol]
   Genes: WP_091563835.1

51. Isethionate transport via ABC system
   ATP [cytosol] + H2O [cytosol] + Isethionate [extracellular space] => ADP [cytosol] + H+ [cytosol] + Phosphate [cytosol] + Isethionate [cytosol]

52. Potassium ABC transporter, EC 3.6.3.12
   ATP [cytosol] + H2O [cytosol] + Potassium [extracellular space] => ADP [cytosol] + H+ [cytosol] + Potassium [cytosol] + Phosphate [cytosol]
   Genes: WP_091563912.1 and WP_091563914.1 and WP_091563917.1

53. Laminoribiose transport via ABC-transporter
   ATP [cytosol] + H2O [cytosol] + Laminaribiose [extracellular space] => ADP [cytosol] + H+ [cytosol] + Phosphate [cytosol] + Laminaribiose [cytosol]

54. L malate reversible transport via proton symport
   H+ [extracellular space] + L-Malate [extracellular space] <=> H+ [cytosol] + L-Malate [cytosol]
   Genes: WP_091553872.1

55. Maltose transport via ABC system, EC 3.6.3.19
   ATP [cytosol] + H2O [cytosol] + Maltose [extracellular space] => ADP [cytosol] + H+ [cytosol] + Maltose [cytosol] + Phosphate [cytosol]
   Genes: WP_091564323.1 and WP_091564326.1 and WP_091564328.1

56. MALTHPabc
   ATP [cytosol] + H2O [cytosol] + Maltoheptaose [extracellular space] => ADP [cytosol] + H+ [cytosol] + Maltoheptaose [cytosol] + Phosphate [cytosol]
   Genes: WP_091564323.1 and WP_091564326.1 and WP_091564328.1

57. L-methionine transport via ABC system
   ATP [cytosol] + H2O [cytosol] + L-Methionine [extracellular space] => ADP [cytosol] + H+ [cytosol] + L-Methionine [cytosol] + Phosphate [cytosol]
   Genes: WP_091554129.1 and WP_091554132.1 and WP_091554136.1

58. Magnesium transport in/out via permease (no H+)
   Magnesium [extracellular space] => Magnesium [cytosol]
   Genes: WP_091556499.1 or WP_091556839.1

59. Manganese transport in via proton symport
   H+ [extracellular space] + Mn2+ [extracellular space] => H+ [cytosol] + Mn2+ [cytosol]
   Genes: WP_091560203.1

60. Sodium proton antiporter (H:NA is 2)
   Sodium [cytosol] + 2 H+ [extracellular space] => 2 H+ [cytosol] + Sodium [extracellular space]
   Genes: WP_091555659.1

61. Nickel transport via ABC system, EC 3.6.3.24
   ATP [cytosol] + H2O [cytosol] + Nickel [extracellular space] => ADP [cytosol] + H+ [cytosol] + Nickel [cytosol] + Phosphate [cytosol]
   Genes: WP_091556461.1

62. Nitrite transport in via proton symport, reversible
   H+ [extracellular space] + Nitrite [extracellular space] <=> H+ [cytosol] + Nitrite [cytosol]

63. O-antigen unit (O5) translocase
   H+ [periplasm] + Undecaprenyl diphosphate galactose-rhamnose-mannose-abequose-acetyl [cytosol] => H+ [cytosol] + Undecaprenyl diphosphate galactose-rhamnose-mannose-abequose-acetyl [periplasm]

64. O-antigen unit (O5) translocase
   Undecaprenyl diphosphate galactose-rhamnose-mannose-abequose-acetyl [periplasm] => Undecaprenyl diphosphate galactose-rhamnose-mannose-abequose-acetyl [extracellular space]

65. Phosphate transport via ABC system, EC 3.6.3.27
   ATP [cytosol] + H2O [cytosol] + Phosphate [extracellular space] => ADP [cytosol] + H+ [cytosol] + 2 Phosphate [cytosol]
   Genes: WP_091061034.1

66. L-proline transport via ABC system
   ATP [cytosol] + H2O [cytosol] + L-Proline [extracellular space] => ADP [cytosol] + H+ [cytosol] + Phosphate [cytosol] + L-Proline [cytosol]
   Genes: (WP_091553340.1 and WP_091555239.1) or (WP_091557305.1 and WP_091557310.1 and WP_091558687.1 and WP_091558690.1)

67. D-ribose transport via ABC system, EC 3.6.3.17
   ATP [cytosol] + H2O [cytosol] + D-Ribose [extracellular space] => ADP [cytosol] + H+ [cytosol] + Phosphate [cytosol] + D-Ribose [cytosol]
   Genes: (WP_091564323.1 and WP_091564326.1 and WP_091564328.1) or (WP_091563961.1 and WP_091563963.1 and WP_091564090.1 and WP_091564093.1)

68. SKMt2
   H+ [extracellular space] + Shikimate [extracellular space] <=> H+ [cytosol] + Shikimate [cytosol]
   Genes: WP_091559435.1

69. Sulfate transport in via proton symport
   H+ [extracellular space] + Sulfate [extracellular space] => H+ [cytosol] + Sulfate [cytosol]
   Genes: WP_091557418.1 or WP_091562651.1

70. Spermidine transport in via proton symport
   H+ [periplasm] + Spermidine [periplasm] => H+ [cytosol] + Spermidine [cytosol]

71. Sulfur diffusion
   Sulfur [extracellular space] <=> Sulfur [cytosol]
   Genes: none (spontaneous)

72. Sulfoacetate transport via ABC system
   ATP [cytosol] + H2O [cytosol] + Sulfoacetate [extracellular space] => ADP [cytosol] + H+ [cytosol] + Phosphate [cytosol] + Sulfoacetate [cytosol]

73. Tartrate/succinate antiporter
   Succinate [cytosol] + L-tartrate [extracellular space] <=> L-tartrate [cytosol] + Succinate [extracellular space]
   Genes: WP_091556251.1

74. Taurine transport via ABC system, EC 3.6.3.36
   ATP [cytosol] + H2O [cytosol] + Taurine [extracellular space] => ADP [cytosol] + H+ [cytosol] + Phosphate [cytosol] + Taurine [cytosol]

75. Thiamine transport via ABC system
   ATP [cytosol] + H2O [cytosol] + Thiamin [extracellular space] => ADP [cytosol] + H+ [cytosol] + Phosphate [cytosol] + Thiamin [cytosol]

76. L threonine reversible transport via proton symport
   H+ [extracellular space] + L-Threonine [extracellular space] <=> H+ [cytosol] + L-Threonine [cytosol]
   Genes: WP_091556213.1

77. Trehalose  transport via ABC system
   ATP [cytosol] + H2O [cytosol] + Trehalose [extracellular space] => ADP [cytosol] + H+ [cytosol] + Phosphate [cytosol] + Trehalose [cytosol]
   Genes: WP_091564323.1 and WP_091564326.1 and WP_091564328.1

78. Uracil transport in via proton symport
   H+ [extracellular space] + Uracil [extracellular space] => H+ [cytosol] + Uracil [cytosol]
   Genes: WP_091553099.1

79. Urate permease
   H+ [extracellular space] + Urate [extracellular space] <=> H+ [cytosol] + Urate [cytosol]
   Genes: WP_091553313.1

80. Xanthine transport in via proton symport
   H+ [extracellular space] + Xanthine [extracellular space] => H+ [cytosol] + Xanthine [cytosol]
   Genes: WP_091553313.1

81. Xylotriose ABC transport
   ATP [cytosol] + H2O [cytosol] + Xylotriose [extracellular space] => ADP [cytosol] + H+ [cytosol] + Phosphate [cytosol] + Xylotriose [cytosol]

82. D-xylose transport via ABC system
   ATP [cytosol] + H2O [cytosol] + D-Xylose [extracellular space] => ADP [cytosol] + H+ [cytosol] + Phosphate [cytosol] + D-Xylose [cytosol]
   Genes: (WP_091558332.1 and WP_091558335.1 and WP_091558339.1) or (WP_091564323.1 and WP_091564326.1 and WP_091564328.1)

83. Oligo-xylan ABC transport
   ATP [cytosol] + H2O [cytosol] + Xylan (4 backbone units, 1 glcur side chain) [extracellular space] => ADP [cytosol] + H+ [cytosol] + Phosphate [cytosol] + Xylan (4 backbone units, 1 glcur side chain) [cytosol]

84. Xylobiose ABC transport
   ATP [cytosol] + H2O [cytosol] + Xylobiose [extracellular space] => ADP [cytosol] + H+ [cytosol] + Phosphate [cytosol] + Xylobiose [cytosol]

85. D-xylose transport in via proton symport
   H+ [extracellular space] + D-Xylose [extracellular space] => H+ [cytosol] + D-Xylose [cytosol]
   Genes: WP_091563835.1 or WP_091563981.1

86. Citrate transport in via Zn complex
   Citrate [extracellular space] + H+ [extracellular space] + Zinc [extracellular space] => Citrate [cytosol] + H+ [cytosol] + Zinc [cytosol]

87. Zinc transport out via antiport
   Zinc [cytosol] + H+ [extracellular space] + Potassium [extracellular space] => H+ [cytosol] + Potassium [cytosol] + Zinc [extracellular space]
   Genes: WP_091564042.1

88. Zinc transport via ABC system, EC 3.6.3.5
   ATP [cytosol] + H2O [cytosol] + Zinc [extracellular space] => ADP [cytosol] + H+ [cytosol] + Phosphate [cytosol] + Zinc [cytosol]

89. Copper transport via ABC system, EC 3.6.3.4
   ATP [cytosol] + H2O [cytosol] + Cu2+ [extracellular space] => ADP [cytosol] + Cu2+ [cytosol] + H+ [cytosol] + Phosphate [cytosol]
   Genes: WP_091561531.1

90. Copper export via ATPase, EC 3.6.3.4
   ATP [cytosol] + Cu2+ [cytosol] + H2O [cytosol] => ADP [cytosol] + H+ [cytosol] + Phosphate [cytosol] + Cu2+ [extracellular space]
   Genes: WP_091557370.1 or WP_091560109.1 or WP_091561531.1 or WP_091564084.1